One subsystem of AGORA2 Aeromonas media ARB13, a genome-scale metabolic model of Aeromonas media ARB13, version 2.01: 5 reactions and 9 genes.

- ATP + GTP + H2O + sulfate -> 5-adenylyl sulfate(2-) + GDP + phosphate + Diphosphate in the cytosol. Sulfate adenyltransferase (EC 2.7.7.4), encoded by (Aeromonas_media_ARB13__.RAST.CDS.1269 or Aeromonas_media_ARB13__.RAST.CDS.2438) and (Aeromonas_media_ARB13__.RAST.CDS.2437 or Aeromonas_media_ARB13__.RAST.CDS.1270).
- 3 H2O + Hydrogen sulfide + 3 NADP+ <-> 5 H+ + 3 NADPH + Sulfite in the cytosol. sulfite reductase (NADPH2) (EC 1.8.2.2), encoded by Aeromonas_media_ARB13__.RAST.CDS.856 and Aeromonas_media_ARB13__.RAST.CDS.857.
- hydrogen cyanide + thiosulfate(2-) <-> H+ + Sulfite + thiocyanate in the cytosol. Thiosulfate Sulfurtransferase (EC 2.8.1.1), encoded by Aeromonas_media_ARB13__.RAST.CDS.3242.
- H2O + Phosphoadenosine phosphosulfate + Reduced thioredoxin -> AMP + 2 H+ + phosphate + Sulfite + Oxidized thioredoxin in the cytosol. AMP,sulfite:thioredoxin-disulfide oxidoreductase(adenosine-5-phosphosulfate-forming) (EC 1.8.4.10), encoded by unknown gene and Aeromonas_media_ARB13__.RAST.CDS.858.
- H+ + NADPH + Oxidized thioredoxin <-> NADP+ + Reduced thioredoxin in the cytosol. Thioredoxin reductase (EC 1.8.1.9), encoded by Aeromonas_media_ARB13__.RAST.CDS.2962.

Genes: Aeromonas_media_ARB13__.RAST.CDS.858, Aeromonas_media_ARB13__.RAST.CDS.1269, Aeromonas_media_ARB13__.RAST.CDS.2438, Aeromonas_media_ARB13__.RAST.CDS.2437, Aeromonas_media_ARB13__.RAST.CDS.1270, Aeromonas_media_ARB13__.RAST.CDS.856, Aeromonas_media_ARB13__.RAST.CDS.857, Aeromonas_media_ARB13__.RAST.CDS.3242, Aeromonas_media_ARB13__.RAST.CDS.2962

Subsystem: Sulfur metabolism